A KEGG organism pathway
Organism: Vibrio navarrensis (Prokaryotes > Bacteria > other Gammaproteobacteria > Vibrio)
Genes are placed on KEGG's reference pathway by orthology. The organism may not use every step.
Only part of this genome's gene assignments is listed here.

Interactions and regulation (reference wiring, genes placed by orthology)
- luxS is linked to the complex of IF132_05550 [luxQ] + IF132_05555 [luxP] via AI-2.
- The complex of IF132_05550 [luxQ] + IF132_05555 [luxP] activates IF132_20270 [luxU] by phosphorylation.
- IF132_20270 [luxU] activates IF132_20265 [luxO] by phosphorylation.
- cqsA is linked to IF132_03505 [cqsS] via CAI-1.
- IF132_03505 [cqsS] activates IF132_20270 [luxU] by phosphorylation.
- IF132_13765 [aphA] represses expression of IF132_18390 [hapR].
- IF132_00685 [qseC] activates IF132_00690 [qseB] by phosphorylation.
- luxS is linked to R-THMF (relation type not given).
- crp induces expression of zur.

Genes
- IF132_08425: 3-deoxy-7-phosphoheptulonate synthase [K01626; EC 2.5.1.54]
- IF132_12505: 3-deoxy-7-phosphoheptulonate synthase [K01626; EC 2.5.1.54]
- IF132_09530: aminodeoxychorismate/anthranilate synthase component II [K01658; EC 4.1.3.27]
- IF132_14965: ABC transporter ATP-binding protein [K02031]
- IF132_14955: ABC transporter permease [K02033]
- IF132_01900: ABC transporter permease [K02053]
- secA (IF132_12870): preprotein translocase subunit SecA [K03070; EC 7.4.2.8]
- secB (IF132_16570): preprotein translocase subunit SecB [K03071]
- secE (IF132_16170): preprotein translocase subunit SecE [K03073]
- secG (IF132_18705): preprotein translocase subunit SecG [K03075]
- secY (IF132_17035): preprotein translocase subunit SecY [K03076]
- ffh (IF132_18300): signal recognition particle subunit SRP54 [K03106; EC 3.6.5.4]
- ftsY (IF132_15865): fused signal recognition particle receptor [K03110]
- yajC (IF132_12285): preprotein translocase subunit YajC [K03210]
- yidC (IF132_15320): YidC/Oxa1 family membrane protein insertase [K03217]
- hfq (IF132_16710): host factor-I protein [K03666]
- luxS (IF132_18285): S-ribosylhomocysteine lyase [K07173; EC 4.4.1.21]
- IF132_00685: sensor histidine kinase N-terminal domain-containing protein [K07645; EC 2.7.13.3]
- IF132_00690: response regulator [K07666]
- zur (IF132_13615): Fur family transcriptional regulator, zinc uptake regulator [K09823]
- IF132_05550: response regulator [K10909; EC 2.7.13.3, 3.1.3.-]
- IF132_05555: autoinducer 2-binding periplasmic protein LuxP [K10910]
- IF132_20270: Hpt domain-containing protein [K10911]
- IF132_20265: sigma-54-dependent Fis family transcriptional regulator [K10912]
- IF132_18390: TetR/AcrR family transcriptional regulator [K10913]
- crp (IF132_16810): cAMP-activated global transcriptional regulator CRP [K10914]
- cqsA (IF132_03510): CAI-1 autoinducer synthase [K10915; EC 2.3.-.-]
- IF132_03505: response regulator [K10916; EC 2.7.13.3, 3.1.3.-]
- IF132_13765: PadR family transcriptional regulator [K10917]
- ribD (IF132_11920): diaminohydroxyphosphoribosylaminopyrimidine deaminase / 5-amino-6-(5-phosphoribosylamino)uracil reductase [K11752; EC 3.5.4.26, 1.1.1.193]
- IF132_00295: S8 family serine peptidase [K14645; EC 3.4.21.-]
- oppB (IF132_20310): oligopeptide transport system permease protein [K15581]
- oppC (IF132_20315): oligopeptide transport system permease protein [K15582]

This pathway is Quorum sensing - Vibrio navarrensis.
KEGG pathway vnv02024
Class: Cellular Processes > Cellular community - prokaryotes

Quorum sensing (QS) is a regulatory system that allows bacteria to share information about cell density and adjust gene expression accordingly. All QS bacteria produce and release chemical signal molecules called autoinducers (AIs) that increase in concentration as a function of cell density. The most commonly studied AIs belong to one of the following three categories: acylated homoserine lactones, also referred to as AI-1, used by Gram-negative bacteria; peptide signals, used by Gram-positive bacteria; and AI-2, used by both Gram-negative and Gram-positive bacteria. QS can be divided into at least 4 steps: production of AIs by the bacterial cell; release of AIs, either actively or passively, into the surrounding environment; recognition of AIs by specific receptors; and leading to changes in gene regulation once they exceed a threshold concentration. The processes controlled by QS include virulence, competence, conjugation, antibiotic production, motility, sporulation, and biofilm formation.
